Organism: Cryomyces minteri. Proteins placed by automatic annotation (unreviewed entries).

Sub-pathway: CTP from UDP
Step 2 of 2: CTP synthase (glutamine hydrolyzing) (EC 6.3.4.2). Genes: B0A49_12798 (A0A4U0VLP0), B0A49_10523 (A0A4U0VZL7)
  UTP + L-glutamine + ATP + H2O = CTP + L-glutamate + ADP + phosphate + 2 H(+) [RHEA:26426]

Pathway: CTP biosynthesis via de novo pathway (pyrimidine metabolism) in Cryomyces minteri.
